One subsystem of EMBL GEMs Psychrobacter phenylpyruvicus DSM 7000 NBRC 102152, a genome-scale metabolic model of Psychrobacter phenylpyruvicus DSM 7000 NBRC 102152: 27 reactions and 53 genes.
The model file names no subsystems; reactions are grouped by the subsystem or pathway that their identifiers have in BiGG, VMH, KEGG or MetaCyc, so a group may be only a fragment of its pathway.

1. ATP synthase (four protons for one ATP) (periplasm), EC 3.6.3.14
   ADP [cytosol] + Phosphate [cytosol] + 4 H+ [periplasm] → ATP [cytosol] + 3 H+ [cytosol] + H2O [cytosol]
   Genes: WP_028859343.1 and WP_028859344.1 and WP_028859345.1 and WP_028859346.1 and WP_028859347.1 and WP_028859348.1 and WP_028859349.1 and WP_028859350.1

2. Cytochrome oxidase bd (ubiquinol-8: 2 protons)
   2 H+ [cytosol] + 0.5 O2 [cytosol] + Ubiquinol-8 [cytosol] → H2O [cytosol] + Ubiquinone-8 [cytosol] + 2 H+ [extracellular space]
   Genes: WP_028859136.1 and WP_028859137.1

3. Cytochrome oxidase bd (ubiquinol-8: 2 protons) (periplasm)
   2 H+ [cytosol] + 0.5 O2 [cytosol] + Ubiquinol-8 [cytosol] → H2O [cytosol] + Ubiquinone-8 [cytosol] + 2 H+ [periplasm]
   Genes: WP_028859136.1 and WP_028859137.1

4. Glycerol-3-phosphate dehydrogenase (ubiquinone-8)
   Glycerol 3-phosphate + Ubiquinone-8 → Dihydroxyacetone phosphate + Ubiquinol-8  (cytosol)
   Genes: WP_028857764.1

5. L-Lactate dehydrogenase (ubiquinone), EC 1.1.2.3
   L-Lactate + Ubiquinone-8 → Pyruvate + Ubiquinol-8  (cytosol)
   Genes: WP_028858126.1

6. NADH dehydrogenase (ubiquinone-8 & 3 protons) (periplasm), EC 1.6.5.3
   4 H+ [cytosol] + NADH [cytosol] + Ubiquinone-8 [cytosol] → NAD+ [cytosol] + Ubiquinol-8 [cytosol] + 3 H+ [periplasm]
   Genes: WP_011960909.1 and WP_028858110.1 and WP_028858111.1 and WP_028858112.1 and WP_028858114.1 and WP_028858115.1 and WP_028858117.1 and WP_028858119.1 and WP_028858121.1 and WP_051584337.1 and WP_077450102.1 and WP_081794343.1 and WP_081794344.1

7. NADPH Quinone Reductase (Ubiquinone-8)
   H+ + NADPH + Ubiquinone-8 → NADP+ + Ubiquinol-8  (cytosol)
   Genes: WP_028858345.1

8. NAD transhydrogenase, EC 1.6.1.3
   NAD+ + NADPH → NADH + NADP+  (cytosol)
   Genes: WP_028858424.1 or (WP_028859778.1 and WP_051584540.1)

9. Nitrite Reductase (NADH), EC 1.7.1.4
   5 H+ + 3 NADH + Nitrite → 2 H2O + 3 NAD+ + Ammonium  (cytosol)
   Genes: WP_028858522.1 and WP_028858523.1

10. Succinate dehyrdogenase
   FADH2 + Ubiquinone-8 → FAD + Ubiquinol-8  (cytosol)
   Genes: WP_028859107.1 and WP_028859108.1 and WP_028859109.1 and WP_028859110.1

11. NAD(P) transhydrogenase, EC 1.6.1.1
   NADH [cytosol] + NADP+ [cytosol] + 2 H+ [extracellular space] → 2 H+ [cytosol] + NAD+ [cytosol] + NADPH [cytosol]
   Genes: WP_028859778.1 and WP_051584540.1

12. NAD(P) transhydrogenase (periplasm), EC 1.6.1.1
   NADH [cytosol] + NADP+ [cytosol] + 2 H+ [periplasm] → 2 H+ [cytosol] + NAD+ [cytosol] + NADPH [cytosol]
   Genes: WP_028859778.1 and WP_051584540.1

13. Thioredoxin reductase (NADPH), EC 1.8.1.9
   H+ + NADPH + Oxidized thioredoxin → NADP+ + Reduced thioredoxin  (cytosol)
   Genes: WP_028859204.1 or WP_028859209.1 or WP_028859389.1 or (WP_028859389.1 and WP_028859582.1)

14. CYO1b
   0.5 O2 + 2 Ferrocytochrome c C42H53FeN8O6S2 → H2O + 2 Ferricytochrome c  (cytosol)
   Genes: WP_028859883.1 and WP_028859884.1 and WP_028859885.1 and WP_028859886.1

15. CYO1 KT
   2 H+ [cytosol] + Ubiquinol-8 [cytosol] + 2 Ferricytochrome c [cytosol] → Ubiquinone-8 [cytosol] + 2 H+ [periplasm] + 2 Ferrocytochrome c C42H53FeN8O6S2 [cytosol]
   Genes: WP_028859263.1 and WP_028859265.1 and WP_037032070.1

16. Cytochrome oxidase bd (menaquinol-8: 2 protons) (periplasm)
   2 H+ [cytosol] + Menaquinol 8 [cytosol] + 0.5 O2 [cytosol] → H2O [cytosol] + Menaquinone 8 [cytosol] + 2 H+ [periplasm]
   Genes: WP_028859136.1 and WP_028859137.1

17. Glycerol-3-phosphate dehydrogenase (menaquinone-8)
   Glycerol 3-phosphate + Menaquinone 8 → Dihydroxyacetone phosphate + Menaquinol 8  (cytosol)
   Genes: WP_028857764.1

18. Trimethylamine N-oxide reductase (menaquinol 8)
   Menaquinol 8 [cytosol] + H+ [extracellular space] + Trimethylamine N-oxide [extracellular space] → Menaquinone 8 [cytosol] + H2O [extracellular space] + Trimethylamine [extracellular space]
   Genes: WP_028859619.1 and WP_028859620.1

19. L-Lactate dehydrogenase (menaquinone), EC 1.1.2.3
   L-Lactate + Menaquinone 8 → Menaquinol 8 + Pyruvate  (cytosol)
   Genes: WP_028858126.1

20. Trimethylamine N-oxide reductase (menaquinol 8) (periplasm)
   Menaquinol 8 [cytosol] + H+ [periplasm] + Trimethylamine N-oxide [periplasm] → Menaquinone 8 [cytosol] + H2O [periplasm] + Trimethylamine [periplasm]
   Genes: WP_028859619.1 and WP_028859620.1

21. NADH dehydrogenase (menaquinone-8 & 0 protons)
   H+ + Menaquinone 8 + NADH → Menaquinol 8 + NAD+  (cytosol)
   Genes: WP_081794473.1

22. NADPH Quinone Reductase (Menaquinone-8)
   H+ + Menaquinone 8 + NADPH → Menaquinol 8 + NADP+  (cytosol)
   Genes: WP_081794473.1

23. Fumarate reductase
   Fumarate + Ubiquinol-8 → Ubiquinone-8 + Succinate  (cytosol)
   Genes: WP_028859429.1 and WP_028859430.1 and WP_028859432.1 and WP_081794440.1

24. Succinate dehydrogenase (irreversible)
   Ubiquinone-8 + Succinate → Fumarate + Ubiquinol-8  (cytosol)
   Genes: WP_028859107.1 and WP_028859108.1 and WP_028859109.1 and WP_028859110.1

25. Glycerol-3-phosphate dehydrogenase (demethylmenaquinone-8), EC 1.1.99.5
   2-Demethylmenaquinone 8 + Glycerol 3-phosphate → 2-Demethylmenaquinol 8 + Dihydroxyacetone phosphate  (cytosol)
   Genes: WP_028857764.1

26. Trimethylamine N-oxide reductase (demethylmenaquinol 8)
   2-Demethylmenaquinol 8 [cytosol] + H+ [extracellular space] + Trimethylamine N-oxide [extracellular space] → 2-Demethylmenaquinone 8 [cytosol] + H2O [extracellular space] + Trimethylamine [extracellular space]
   Genes: WP_028859619.1 and WP_028859620.1

27. Trimethylamine N-oxide reductase (demethylmenaquinol 8) (periplasm)
   2-Demethylmenaquinol 8 [cytosol] + H+ [periplasm] + Trimethylamine N-oxide [periplasm] → 2-Demethylmenaquinone 8 [cytosol] + H2O [periplasm] + Trimethylamine [periplasm]
   Genes: WP_028859619.1 and WP_028859620.1

Genes: WP_028859343.1, WP_028859344.1, WP_028859345.1, WP_028859346.1, WP_028859347.1, WP_028859348.1, WP_028859349.1, WP_028859350.1, WP_028859883.1, WP_028859884.1, WP_028859885.1, WP_028859886.1, WP_028859263.1, WP_028859265.1, WP_037032070.1, WP_028859136.1, WP_028859137.1, WP_028859429.1, WP_028859430.1, WP_028859432.1, WP_081794440.1, WP_028857764.1, WP_028858126.1, WP_081794473.1, WP_011960909.1, WP_028858110.1, WP_028858111.1, WP_028858112.1, WP_028858114.1, WP_028858115.1, WP_028858117.1, WP_028858119.1, WP_028858121.1, WP_051584337.1, WP_077450102.1, WP_081794343.1, WP_081794344.1, WP_028858345.1, WP_028858424.1, WP_028859778.1, WP_051584540.1, WP_028858522.1, WP_028858523.1, WP_028859107.1, WP_028859108.1, WP_028859109.1, WP_028859110.1, WP_028859619.1, WP_028859620.1, WP_028859204.1, WP_028859209.1, WP_028859389.1, WP_028859582.1

Subsystem: Oxidative Phosphorylation